Pathway: Sesquiterpenoid and triterpenoid biosynthesis - Raphidiopsis curvata
KEGG pathway rcs00909
Organism: Raphidiopsis curvata (Prokaryotes > Bacteria > Cyanobacteriota > Raphidiopsis)
The steps and any description are KEGG's general ones. This genome's genes are matched to them by orthology.
Class: Metabolism > Metabolism of terpenoids and polyketides

Reactions:
  trans,trans-Farnesyl diphosphate => Presqualene diphosphate. 2 trans,trans-Farnesyl diphosphate <=> Diphosphate + Presqualene diphosphate (R00702, EC 2.5.1.21). Catalysed by farnesyl-diphosphate farnesyltransferase: NIES932_02910.
  Presqualene diphosphate => Squalene. Presqualene diphosphate + NADPH + H+ <=> Diphosphate + Squalene + NADP+ (R02872, EC 2.5.1.21). Catalysed by farnesyl-diphosphate farnesyltransferase: NIES932_02910.
  Squalene <=> Diploptene (R07322, EC 5.4.99.17). Catalysed by squalene-hopene/tetraprenyl-beta-curcumene cyclase: NIES932_04490.
  Squalene => Diplopterol. Squalene + H2O <=> Diplopterol (R07323, EC 4.2.1.129). Catalysed by squalene-hopene/tetraprenyl-beta-curcumene cyclase: NIES932_04490.
